Lipopolysaccharide biosynthesis in Bartonella melophagi K-2C

Class: Bacterial outer membrane biogenesis. Proteins placed by automatic annotation (unreviewed entries).

Member: 3-deoxy-8-phosphooctulonate synthase (EC 2.5.1.55). Genes: kdsA (ME3_00906, J0QV57)
  D-arabinose 5-phosphate + phosphoenolpyruvate + H2O = 3-deoxy-alpha-D-manno-2-octulosonate-8-phosphate + phosphate [RHEA:14053]
